N-Glycan biosynthesis in Pseudomonas brassicacearum (strain NFM421)
Subsystem of Path2Models BMID000000140817, a genome-scale metabolic model of Pseudomonas brassicacearum (strain NFM421). It holds 1 reaction and 1 gene.
The model assigns no subsystems; reactions are grouped by the KEGG pathway of their KEGG reaction, so a group may be only a fragment of its pathway. Arrows are two-way because the pipeline did not curate directions.

- H(+) + GDP-alpha-D-mannose + Dolichyl phosphate ⇌ Dolichyl phosphate D-mannose + GDP(2-) in the intracellular. GDPmannose:dolichyl-phosphate O-beta-D-mannosyltransferase (EC 2.4.1.83), encoded by PSEBR_a2942.